A KEGG organism pathway
Organism: Paenacidovorax monticola (Prokaryotes > Bacteria > Betaproteobacteria > Paenacidovorax)
The steps and any description are KEGG's general ones. This genome's genes are matched to them by orthology.

Reactions
  O-1-Alk-1-enyl-2-acyl-sn-glycero-3-phosphoethanolamine => 1-(1-Alkenyl)-sn-glycero-3-phosphoethanolamine. O-1-Alk-1-enyl-2-acyl-sn-glycero-3-phosphoethanolamine + H2O <=> 1-(1-Alkenyl)-sn-glycero-3-phosphoethanolamine + Carboxylate (R07379, EC 3.1.1.4). Catalysed by phospholipase A1/A2: H9L24_18440.
  1-Radyl-2-acyl-sn-glycero-3-phosphocholine => 1-Organyl-2-lyso-sn-glycero-3-phosphocholine. 1-Radyl-2-acyl-sn-glycero-3-phosphocholine + H2O <=> 1-Organyl-2-lyso-sn-glycero-3-phosphocholine + Carboxylate (R07387, EC 3.1.1.4). Catalysed by phospholipase A1/A2: H9L24_18440.

The pathway described above: Ether lipid metabolism - Paenacidovorax monticola
KEGG pathway amon00565
Class: Metabolism > Lipid metabolism
